Organism: Magnolia biondii
Source: MapMan bin assignment (PLAZA 5.0)

Oxidoreductase (1):
MBI08_g40329_MAGBIO

Isomerase (1):
MBI09_g08444_MAGBIO

Isomerase (1):
MBI06_g36648_MAGBIO

MapMan bin: Protein modification > cysteine disulfide formation > chloroplast
Identifier: 18.12.2
Parent bin: Protein modification > cysteine disulfide formation
Child terms with annotated genes: Protein modification > cysteine disulfide formation > chloroplast > thiol-disulfide oxidoreductase (LTO1) (1); Protein modification > cysteine disulfide formation > chloroplast > protein disulfide isomerase (LQY1) (1); Protein modification > cysteine disulfide formation > chloroplast > protein disulfide isomerase (SCO2/CYO1) (1)
